Organism: Dyadobacter frigoris. Proteins placed by automatic annotation (unreviewed entries).

Other members. Genes: efp (FDK13_01960, A0A4U6DCK2)

Pathway: polypeptide chain elongation (protein biosynthesis) in Dyadobacter frigoris.
